Organism: Lotus japonicus
Source: MapMan bin assignment (PLAZA 5.0)

Genes assigned to this bin (6):
Lj3g0000286, Lj3g0002915, Lj3g0004614, Lj3g0011644, Lj3g0014404, Lj4g0012971

MapMan bin: Lipid metabolism > glycerolipid biosynthesis > phosphatidylcholine > choline homeostasis > phosphocholine phosphatase
Identifier: 5.2.5.5.1
Parent bin: Lipid metabolism > glycerolipid biosynthesis > phosphatidylcholine > choline homeostasis
